Organism: Amborella trichopoda
Source: PlantRegMap
Method: promoter scan with the factor's binding motif, no further support

Genes with the motif in their promoter (123):
evm_27.TU.AmTr_v1.0_scaffold00020.119, evm_27.TU.AmTr_v1.0_scaffold00013.24, evm_27.TU.AmTr_v1.0_scaffold00020.2, evm_27.TU.AmTr_v1.0_scaffold00018.154, evm_27.TU.AmTr_v1.0_scaffold00981.1, evm_27.TU.AmTr_v1.0_scaffold00011.40, evm_27.TU.AmTr_v1.0_scaffold00169.30, evm_27.TU.AmTr_v1.0_scaffold00078.14, evm_27.TU.AmTr_v1.0_scaffold00005.30, evm_27.TU.AmTr_v1.0_scaffold00001.174, evm_27.TU.AmTr_v1.0_scaffold00081.47, evm_27.TU.AmTr_v1.0_scaffold00072.103, evm_27.TU.AmTr_v1.0_scaffold00057.227, evm_27.TU.AmTr_v1.0_scaffold00099.2, evm_27.TU.AmTr_v1.0_scaffold00028.134, evm_27.TU.AmTr_v1.0_scaffold00113.23, evm_27.TU.AmTr_v1.0_scaffold00067.158, evm_27.TU.AmTr_v1.0_scaffold00017.61, evm_27.TU.AmTr_v1.0_scaffold00039.58, evm_27.TU.AmTr_v1.0_scaffold00095.11, evm_27.TU.AmTr_v1.0_scaffold00913.2, evm_27.TU.AmTr_v1.0_scaffold00026.126, evm_27.TU.AmTr_v1.0_scaffold00041.158, evm_27.TU.AmTr_v1.0_scaffold00034.129, evm_27.TU.AmTr_v1.0_scaffold00080.54,
evm_27.TU.AmTr_v1.0_scaffold00141.11, evm_27.TU.AmTr_v1.0_scaffold00056.178, evm_27.TU.AmTr_v1.0_scaffold00130.67, evm_27.TU.AmTr_v1.0_scaffold00118.20, evm_27.TU.AmTr_v1.0_scaffold00189.2, evm_27.TU.AmTr_v1.0_scaffold00050.33, evm_27.TU.AmTr_v1.0_scaffold05336.1, evm_27.TU.AmTr_v1.0_scaffold00053.39, evm_27.TU.AmTr_v1.0_scaffold00054.89, evm_27.TU.AmTr_v1.0_scaffold00038.180, evm_27.TU.AmTr_v1.0_scaffold00046.47, evm_27.TU.AmTr_v1.0_scaffold01206.1, evm_27.TU.AmTr_v1.0_scaffold00039.73, evm_27.TU.AmTr_v1.0_scaffold00087.18, evm_27.TU.AmTr_v1.0_scaffold00027.71, evm_27.TU.AmTr_v1.0_scaffold00011.146, evm_27.TU.AmTr_v1.0_scaffold00020.117, evm_27.TU.AmTr_v1.0_scaffold00088.35, evm_27.TU.AmTr_v1.0_scaffold00056.62, evm_27.TU.AmTr_v1.0_scaffold00011.79, evm_27.TU.AmTr_v1.0_scaffold00050.23, evm_27.TU.AmTr_v1.0_scaffold00008.127, evm_27.TU.AmTr_v1.0_scaffold00128.11, evm_27.TU.AmTr_v1.0_scaffold00093.56, evm_27.TU.AmTr_v1.0_scaffold00117.50,
evm_27.TU.AmTr_v1.0_scaffold00050.91, evm_27.TU.AmTr_v1.0_scaffold00050.104, evm_27.TU.AmTr_v1.0_scaffold00022.318, evm_27.TU.AmTr_v1.0_scaffold00007.99, evm_27.TU.AmTr_v1.0_scaffold00107.43, evm_27.TU.AmTr_v1.0_scaffold02582.1, evm_27.TU.AmTr_v1.0_scaffold00021.106, evm_27.TU.AmTr_v1.0_scaffold00022.300, evm_27.TU.AmTr_v1.0_scaffold00001.490, evm_27.TU.AmTr_v1.0_scaffold00001.462, evm_27.TU.AmTr_v1.0_scaffold00190.9, evm_27.TU.AmTr_v1.0_scaffold00034.128, evm_27.TU.AmTr_v1.0_scaffold00002.173, evm_27.TU.AmTr_v1.0_scaffold00019.108, evm_27.TU.AmTr_v1.0_scaffold00009.149, evm_27.TU.AmTr_v1.0_scaffold00062.176, evm_27.TU.AmTr_v1.0_scaffold00017.22, evm_27.TU.AmTr_v1.0_scaffold00110.25, evm_27.TU.AmTr_v1.0_scaffold00071.101, evm_27.TU.AmTr_v1.0_scaffold00092.136, evm_27.TU.AmTr_v1.0_scaffold00274.2, evm_27.TU.AmTr_v1.0_scaffold00093.53, evm_27.TU.AmTr_v1.0_scaffold00057.135, evm_27.TU.AmTr_v1.0_scaffold00118.25, evm_27.TU.AmTr_v1.0_scaffold00105.7,
evm_27.TU.AmTr_v1.0_scaffold00020.112, evm_27.TU.AmTr_v1.0_scaffold05210.1, evm_27.TU.AmTr_v1.0_scaffold00009.436, evm_27.TU.AmTr_v1.0_scaffold00064.19, evm_27.TU.AmTr_v1.0_scaffold00018.123, evm_27.TU.AmTr_v1.0_scaffold00057.13, evm_27.TU.AmTr_v1.0_scaffold00117.28, evm_27.TU.AmTr_v1.0_scaffold00048.67, evm_27.TU.AmTr_v1.0_scaffold00047.6, evm_27.TU.AmTr_v1.0_scaffold00056.11, evm_27.TU.AmTr_v1.0_scaffold00043.13, evm_27.TU.AmTr_v1.0_scaffold00070.91, evm_27.TU.AmTr_v1.0_scaffold01368.1, evm_27.TU.AmTr_v1.0_scaffold00051.12, evm_27.TU.AmTr_v1.0_scaffold00028.141, evm_27.TU.AmTr_v1.0_scaffold00114.60, evm_27.TU.AmTr_v1.0_scaffold00155.56, evm_27.TU.AmTr_v1.0_scaffold00016.375, evm_27.TU.AmTr_v1.0_scaffold00029.43, evm_27.TU.AmTr_v1.0_scaffold00012.71, evm_27.TU.AmTr_v1.0_scaffold00006.66, evm_27.TU.AmTr_v1.0_scaffold00076.40, evm_27.TU.AmTr_v1.0_scaffold00144.17, evm_27.TU.AmTr_v1.0_scaffold00011.2, evm_27.TU.AmTr_v1.0_scaffold00036.129,
evm_27.TU.AmTr_v1.0_scaffold00022.363, evm_27.TU.AmTr_v1.0_scaffold00056.25, evm_27.TU.AmTr_v1.0_scaffold00005.162, evm_27.TU.AmTr_v1.0_scaffold01527.1, evm_27.TU.AmTr_v1.0_scaffold00034.10, evm_27.TU.AmTr_v1.0_scaffold00012.223, evm_27.TU.AmTr_v1.0_scaffold00053.128, evm_27.TU.AmTr_v1.0_scaffold00002.49, evm_27.TU.AmTr_v1.0_scaffold00009.217, evm_27.TU.AmTr_v1.0_scaffold00072.120, evm_27.TU.AmTr_v1.0_scaffold00271.2, evm_27.TU.AmTr_v1.0_scaffold00075.1, evm_27.TU.AmTr_v1.0_scaffold00221.3, evm_27.TU.AmTr_v1.0_scaffold00048.230, evm_27.TU.AmTr_v1.0_scaffold00117.16, evm_27.TU.AmTr_v1.0_scaffold00046.114, evm_27.TU.AmTr_v1.0_scaffold00038.12, evm_27.TU.AmTr_v1.0_scaffold00116.28, evm_27.TU.AmTr_v1.0_scaffold00038.163, evm_27.TU.AmTr_v1.0_scaffold00034.67, evm_27.TU.AmTr_v1.0_scaffold00025.72, evm_27.TU.AmTr_v1.0_scaffold00003.349, evm_27.TU.AmTr_v1.0_scaffold00066.82

Regulon: evm_27.TU.AmTr_v1.0_scaffold00015.38 targets
